One subsystem of EMBL GEMs Verminephrobacter eiseniae EF01 2, a genome-scale metabolic model of Verminephrobacter eiseniae EF01 2: 41 reactions and 28 genes.
The model file names no subsystems; reactions are grouped by the subsystem or pathway that their identifiers have in BiGG, VMH, KEGG or MetaCyc, so a group may be only a fragment of its pathway.

reaction | equation | compartment | EC | gene rule | PMID
Calcium / sodium antiporter (1:1) | Calcium [cytosol] + Sodium [periplasm] <-> Sodium [cytosol] + Calcium [periplasm] | several | - | - | -
Chloride transport out via proton antiport (2:1) (periplasm) | H+ [cytosol] + 2 Chloride [periplasm] -> 2 Chloride [cytosol] + H+ [periplasm] | several | - | - | -
23dhbsz3  Fe III import | H+ [periplasm] + 2-3-dihydroxybenzoylserine trimer-Fe-III [extracellular space] -> H+ [cytosol] + 2-3-dihydroxybenzoylserine trimer-Fe-III [periplasm] | several | - | - | -
23dhbsz3 Fe III transport via ABC system periplasm | ATP [cytosol] + H2O [cytosol] + 2-3-dihydroxybenzoylserine trimer-Fe-III [periplasm] -> ADP [cytosol] + H+ [cytosol] + Phosphate [cytosol] + 2-3-dihydroxybenzoylserine trimer-Fe-III [cytosol] | several | - | - | -
Fe3dhbzs3 Fe III reduction and offloading | Reduced riboflavin + 2 2-3-dihydroxybenzoylserine trimer-Fe-III -> 2 Fe2+ + 2 H+ + Riboflavin + 2 2-3-dihydroxybenzoylserine trimer | cytosol | - | - | -
23DHBS polymer hydrolase | H2O + 2-3-dihydroxybenzoylserine trimer -> 2,3-dihydroxybenzoylserine + 2-3-dihydroxybenzoylserine dimer | cytosol | - | - | -
23DHBS polymer hydrolase | H2O + 2-3-dihydroxybenzoylserine dimer -> 2 2,3-dihydroxybenzoylserine | cytosol | - | - | -
FMNH2-dependent monooxygenase | Reduced FMN + Isethionic acid + O2 -> FMN + Glycolaldehyde + H+ + H2O + Sulfite | cytosol | 1.14.14.5 | - | -
FMNH2-dependent monooxygenase (methanesulfonate) | Reduced FMN + Methanesulfonate + O2 -> Formaldehyde + FMN + H+ + H2O + Sulfite | cytosol | 1.14.14.5 | - | -
FMNH2-dependent monooxygenase (ethanesulfonate) | Ethanesulfonate + Reduced FMN + O2 -> Acetaldehyde + FMN + H+ + H2O + Sulfite | cytosol | - | - | -
FMNH2-dependent monooxygenase (butanesulfonate) | Butanesulfonate + Reduced FMN + O2 -> Butanal + FMN + H+ + H2O + Sulfite | cytosol | 1.14.14.5 | - | -
Iron (II) transport via ABC system (periplasm) | ATP [cytosol] + H2O [cytosol] + Fe2+ [periplasm] -> ADP [cytosol] + Fe2+ [cytosol] + H+ [cytosol] + Phosphate [cytosol] | several | - | WP_011807827.1 | -
Iron (II) transport in via proton symport (periplasm) | Fe2+ [periplasm] + H+ [periplasm] -> Fe2+ [cytosol] + H+ [cytosol] | several | - | WP_011812089.1 | -
Iron (III) transport via ABC system (periplasm to cytoplasm) | ATP [cytosol] + H2O [cytosol] + Fe3+ [periplasm] -> ADP [cytosol] + Fe3+ [cytosol] + H+ [cytosol] + Phosphate [cytosol] | several | 3.6.3.30 | WP_011808760.1 and WP_011809274.1 and WP_041950002.1 | -
Fe-enterobactin transport via ABC system (periplasm) | ATP [cytosol] + H2O [cytosol] + Fe-enterobactin [periplasm] -> ADP [cytosol] + Fe-enterobactin [cytosol] + H+ [cytosol] + Phosphate [cytosol] | several | 3.6.3.34 | - | -
Fe-enterobactin reduction (Fe(III)-unloading) | 2 Fe-enterobactin + Reduced riboflavin -> 2 Enterochelin + 2 Fe2+ + 2 H+ + Riboflavin | cytosol | - | - | -
Glycosyl transferase | Enterochelin + UDPglucose -> H+ + UDP + Enterobactin monoglycosylated | cytosol | - | - | -
Glycosyl transferase | UDPglucose + Enterobactin monoglycosylated -> H+ + UDP + Salmochelin-S4 | cytosol | - | - | -
Enterochelin transport (secretion periplasm) | Enterochelin [periplasm] + H+ [periplasm] -> H+ [cytosol] + Enterochelin [extracellular space] | several | - | WP_011809071.1 or WP_011810101.1 | -
Magnesium (+2) transport in via diffusion | Magnesium [periplasm] -> Magnesium [cytosol] | several | - | WP_011810296.1 | -
Magnesium (Mg+2) ABC transporter (ubtake, periplasm) | ATP [cytosol] + H2O [cytosol] + Magnesium [periplasm] -> ADP [cytosol] + H+ [cytosol] + Magnesium [cytosol] + Phosphate [cytosol] | several | 3.6.3.2 | WP_011808203.1 | -
Manganese (Mn+2) transport out via proton antiport (periplasm) | Mn2+ [cytosol] + H+ [periplasm] -> H+ [cytosol] + Mn2+ [periplasm] | several | - | WP_011809111.1 or WP_011810712.1 | -
Molybdate transport via ABC system (periplasm) | ATP [cytosol] + H2O [cytosol] + Molybdate [periplasm] -> ADP [cytosol] + H+ [cytosol] + Molybdate [cytosol] + Phosphate [cytosol] | several | 3.6.3.29 | (WP_011808759.1 and WP_011810618.1 and WP_011810620.1) or (WP_011810618.1 and WP_011810619.1 and WP_011810620.1) or (WP_011808659.1 and WP_011808661.1 and WP_041949803.1 and WP_041949841.1) | -
Sodium transport out via proton antiport (cytoplasm to periplasm) | Sodium [cytosol] + H+ [periplasm] -> H+ [cytosol] + Sodium [periplasm] | several | - | WP_049773982.1 | -
Ammonia reversible transport (periplasm) | Ammonium [periplasm] <-> Ammonium [cytosol] | several | - | WP_011811035.1 (can also be spontaneous) | -
Phosphate transport via ABC system (uptake, periplasm) | ATP [cytosol] + H2O [cytosol] + Phosphate [periplasm] -> ADP [cytosol] + H+ [cytosol] + 2 Phosphate [cytosol] | several | 3.6.3.27 | WP_011809069.1 and WP_011809070.1 and WP_011809071.1 and WP_041950590.1 | -
Salmochelin S4 transport secretion periplasm | H+ [periplasm] + Salmochelin-S4 [periplasm] -> H+ [cytosol] + Salmochelin-S4 [extracellular space] | several | - | - | -
Sulfate transport in via proton symport (periplasm to cytoplasm) | H+ [periplasm] + Sulfate [periplasm] -> H+ [cytosol] + Sulfate [cytosol] | several | - | WP_011808537.1 | -
Sulfate transport via ABC system (periplasm) | ATP [cytosol] + H2O [cytosol] + Sulfate [periplasm] -> ADP [cytosol] + H+ [cytosol] + Phosphate [cytosol] + Sulfate [cytosol] | several | 3.6.3.25 | (WP_011808759.1 and WP_011810618.1 and WP_011810620.1) or (WP_011810618.1 and WP_011810619.1 and WP_011810620.1) or (WP_011808659.1 and WP_011808661.1 and WP_041949803.1 and WP_041949841.1) | -
Thiosulfate transport via ABC system (periplasm) | ATP [cytosol] + H2O [cytosol] + Thiosulfate [periplasm] -> ADP [cytosol] + H+ [cytosol] + Phosphate [cytosol] + Thiosulfate [cytosol] | several | 3.6.3.25 | WP_011808659.1 and WP_011808661.1 and WP_041949803.1 and WP_041949841.1 | -
Cobalt (Co+2) transport out via proton antiport (periplasm) | Co2+ [cytosol] + H+ [periplasm] -> H+ [cytosol] + Co2+ [periplasm] | several | - | WP_011809111.1 or WP_011810712.1 | -
Cobalt transport in via permease (no H+) | Co2+ [periplasm] -> Co2+ [cytosol] | several | - | WP_011810296.1 | -
Copper (Cu+2) ABC transporter (periplasm) | ATP [cytosol] + Cu2+ [cytosol] + H2O [cytosol] -> ADP [cytosol] + H+ [cytosol] + Phosphate [cytosol] + Cu2+ [periplasm] | several | 3.6.3.4 | WP_011808845.1 | -
Copper transport in via permease (no H+) | Cu2+ [periplasm] -> Cu2+ [cytosol] | several | - | - | -
Potassium transport in via proton symport (periplasm) | H+ [periplasm] + Potassium [periplasm] -> H+ [cytosol] + Potassium [cytosol] | several | - | WP_011809032.1 | -
Potassium transport out via proton antiport (periplasm) | Potassium [cytosol] + H+ [periplasm] -> H+ [cytosol] + Potassium [periplasm] | several | - | WP_011807966.1 or WP_049773982.1 | -
Nickle (Ni+2) transport out via proton antiport (periplasm) | Nickel [cytosol] + H+ [periplasm] -> H+ [cytosol] + Nickel [periplasm] | several | - | WP_011809111.1 or WP_011810712.1 | -
Nickel (+2) transport in via permease (no H+) | Nickel [periplasm] -> Nickel [cytosol] | several | - | WP_011810296.1 | -
Nickel transport via ABC system (uptake, periplasm) | ATP [cytosol] + H2O [cytosol] + Nickel [periplasm] -> ADP [cytosol] + H+ [cytosol] + Nickel [cytosol] + Phosphate [cytosol] | several | 3.6.3.24 | WP_011808203.1 | -
Zinc (Zn+2) transport out via proton antiport (periplasm) | Zinc [cytosol] + H+ [periplasm] -> H+ [cytosol] + Zinc [periplasm] | several | - | WP_011809111.1 or WP_011810712.1 | -
Zinc transport in via permease (no H+) | Zinc [periplasm] -> Zinc [cytosol] | several | - | - | -

Genes: WP_011809111.1, WP_011810712.1, WP_011810296.1, WP_011808845.1, WP_011807827.1, WP_011812089.1, WP_011808760.1, WP_011809274.1, WP_041950002.1, WP_011809071.1, WP_011810101.1, WP_011809032.1, WP_011807966.1, WP_049773982.1, WP_011808203.1, WP_011808759.1, WP_011810618.1, WP_011810620.1, WP_011810619.1, WP_011808659.1, WP_011808661.1, WP_041949803.1, WP_041949841.1, WP_011811035.1, WP_011809069.1, WP_011809070.1, WP_041950590.1, WP_011808537.1

Subsystem: Inorganic Ion Transport and Metabolism